Gut microbiome atlas model msp_1094: Carbon fixation in photosynthetic organisms
Organism: unclassified Christensenellaceae-Catabacteriaceae (metagenomic species pangenome msp_1094)
3 reactions.
The model file names no subsystems; reactions are grouped by the subsystem or pathway that their identifiers have in BiGG, VMH, KEGG or MetaCyc, so a group may be only a fragment of its pathway.

reaction | equation | compartment | EC | gene rule | PMID
rxn00785: D-Fructose 6-phosphate:D-glyceraldehyde-3-phosphate glycolaldehyde | D-fructose-6-phosphate + Glyceraldehyde3-phosphate <-> D-Xylulose5-phosphate + D-Erythrose4-phosphate | cytosol | 2.2.1.1 | - | -
rxn01334: Sedoheptulose 1,7-bisphosphate D-glyceraldehyde-3-phosphate-lyase | Sedoheptulose 1,7-bisphosphate <-> Glycerone-phosphate + D-Erythrose4-phosphate | cytosol | 4.1.2.13 | - | -
rxn01344: ATP:sedoheptulose 7-phosphate | ATP + Volemulose -> ADP + Sedoheptulose7-phosphate | cytosol | 2.7.1.14 | - | -